External stimuli response > salinity
Capsicum annuum, MapMan bin assignment (PLAZA 5.0)

Identifier: 26.6
Parent bin: External stimuli response
Child terms with annotated genes: External stimuli response > salinity > SOS (Salt Overly Sensitive) signalling pathway (9); External stimuli response > salinity > gibberellin-abscisic acid signalling pathways crosstalk (2)

External stimuli response > salinity > SOS (Salt Overly Sensitive) signalling pathway (9):
CAN.G1237.29 CAN.G1305.32 CAN.G181.66 CAN.G282.94 CAN.G394.55 CAN.G551.85 CAN.G625.83 CAN.G723.22 CAN.G968.2

External stimuli response > salinity > gibberellin-abscisic acid signalling pathways crosstalk (2):
- CAN.G790.73
- CAN.G222.4
